L-serine biosynthesis in Chryseobacterium oncorhynchi

Class: Amino-acid biosynthesis. Proteins placed by automatic annotation (unreviewed entries).

Sub-pathway: L-serine from 3-phospho-D-glycerate
Step 2 of 3: phosphoserine transaminase (EC 2.6.1.52). Genes: serC (C1638_006700, A0A316X1W0)
  O-phospho-L-serine + 2-oxoglutarate = 3-phosphooxypyruvate + L-glutamate [RHEA:14329]
  4-(phosphooxy)-L-threonine + 2-oxoglutarate = (R)-3-hydroxy-2-oxo-4-phosphooxybutanoate + L-glutamate [RHEA:16573]
